Organism: Intestinimonas butyriciproducens. Proteins placed by automatic annotation (unreviewed entries).

Sub-pathway: prephenate from chorismate
Step 1 of 1: chorismate mutase (EC 5.4.99.5); prephenate dehydratase (EC 4.2.1.51). Genes: IB211_03076 (A0A0S2W811)
  chorismate = prephenate [RHEA:13897]
  prephenate + H(+) = 3-phenylpyruvate + CO2 + H2O [RHEA:21648]

Pathway: prephenate biosynthesis (metabolic intermediate biosynthesis) in Intestinimonas butyriciproducens.
